# Phytohormone action > gibberellin > perception and signal transduction > signal transducer (DELLA)

Organism: Arabidopsis thaliana
Source: MapMan bin assignment (MapMan store resource 532)

Genes assigned to this bin (5):
- GAI (GRAS family transcription factor family protein)
- RGA1 (GRAS family transcription factor family protein)
- RGL1 (RGA-like 1)
- RGL2 (RGA-like 2)
- RGL3 (RGA-like protein 3)

Identifier: 11.6.2.2
Parent bin: Phytohormone action > gibberellin > perception and signal transduction
